Organism: Polaribacter porphyrae. Proteins placed by automatic annotation (unreviewed entries).

Sub-pathway: 2-oxobutanoate from L-threonine
Step 1 of 1: threonine ammonia-lyase (EC 4.3.1.19). Genes: ilvA (BTO18_14615, A0A2S7WSN8)
  L-threonine = 2-oxobutanoate + NH4(+) [RHEA:22108]

Sub-pathway: L-isoleucine from 2-oxobutanoate
Step 1 of 4: acetolactate synthase (EC 2.2.1.6). Genes: BTO18_14600 (A0A2S7WRV1), BTO18_14605 (A0A2S7WRW7)
  2 pyruvate + H(+) = (2S)-2-acetolactate + CO2 [RHEA:25249]
Step 3 of 4: dihydroxy-acid dehydratase (EC 4.2.1.9). Genes: ilvD (BTO18_14595, A0A2S7WRV0)
  (2R,3R)-2,3-dihydroxy-3-methylpentanoate = (S)-3-methyl-2-oxopentanoate + H2O [RHEA:27694]
  (2R)-2,3-dihydroxy-3-methylbutanoate = 3-methyl-2-oxobutanoate + H2O [RHEA:24809]
Step 4 of 4: branched-chain-amino-acid transaminase (EC 2.6.1.42). Genes: BTO18_15820 (A0A2S7WSJ1)
  L-leucine + 2-oxoglutarate = 4-methyl-2-oxopentanoate + L-glutamate [RHEA:18321]
  L-valine + 2-oxoglutarate = 3-methyl-2-oxobutanoate + L-glutamate [RHEA:24813]
  L-isoleucine + 2-oxoglutarate = (S)-3-methyl-2-oxopentanoate + L-glutamate [RHEA:24801]

Not placed at a step:
Other members. Genes: BTO18_14610 (A0A2S7WRV8)

Pathway: L-isoleucine biosynthesis (amino-acid biosynthesis) in Polaribacter porphyrae.
